One subsystem of 16bestgem Saccharina latissima FEMALE, a genome-scale metabolic model of Saccharina latissima: 5 reactions and 28 genes.

1. 2,3,4-saturated fatty acyl-CoA synthetase
   a 2,3,4-saturated fatty acid + CoA + ATP → a 2,3,4-saturated fatty acyl CoA + diphosphate + AMP  (cytosol)
   Genes: (S_latissima_F_contig152_3645_1) or (S_latissima_F_contig60_13812_1) or (S_latissima_F_contig152_3644_1) or (S_latissima_F_contig152_3645_1 and S_latissima_F_contig152_3644_1) or (S_latissima_F_contig1647_4336_1) or (S_latissima_F_contig1910_5537_1) or (S_latissima_F_contig78_15639_1)

2. acyl-CoA oxidase (octadecanoyl-CoA), peroxisomal
   a 2,3,4-saturated fatty acyl CoA + dioxygen → a (2E)-2-enoyl-CoA + hydrogen peroxide  (cytosol)
   Genes: (S_latissima_F_contig2690_8387_1) or (S_latissima_F_contig110_837_1) or (S_latissima_F_contig470_12228_1)

3. enoyl-CoA hydratase
   a (2E)-2-enoyl-CoA + H2O → a 2,3,4-saturated (3S)-3-hydroxyacyl-CoA  (cytosol)
   Genes: (S_latissima_F_contig182_5130_1) or (S_latissima_F_contig337_10066_1) or (S_latissima_F_contig2238_6889_1) or (S_latissima_F_contig6_13771_1) or (S_latissima_F_contig182_5129_1 and S_latissima_F_contig182_5130_1) or (S_latissima_F_contig12_1552_1) or (S_latissima_F_contig1066_553_1) or (S_latissima_F_contig1454_3317_1) or (S_latissima_F_contig464_12116_1) or (S_latissima_F_contig1025_221_1) or (S_latissima_F_contig273_8521_1) or (S_latissima_F_contig1066_553_1 and S_latissima_F_contig337_10066_1)

4. (S)-3-hydroxyacyl-CoA:NAD+ oxidoreductase
   a 2,3,4-saturated (3S)-3-hydroxyacyl-CoA + NAD+ → a 2,3,4-saturated 3-oxoacyl-CoA + NADH + H+  (cytosol)
   Genes: (S_latissima_F_contig2238_6889_1) or (S_latissima_F_contig182_5129_1 and S_latissima_F_contig182_5130_1) or (S_latissima_F_contig51_12728_1) or (S_latissima_F_contig94_17151_1) or (S_latissima_F_contig1454_3317_1) or (S_latissima_F_contig182_5130_1) or (S_latissima_F_contig288_8940_1 and S_latissima_F_contig1158_1272_1) or (S_latissima_F_contig114_1161_1) or (S_latissima_F_contig3129_9566_1)

5. 2-methylacetoacetyl-CoA thiolase [misleading]
   a 2,3,4-saturated 3-oxoacyl-CoA + CoA → a 2,3,4-saturated fatty acyl CoA + acetyl-CoA  (cytosol)
   Genes: (S_latissima_F_contig2690_8387_1) or (S_latissima_F_contig182_5130_1) or (S_latissima_F_contig6_13779_1) or (S_latissima_F_contig2238_6889_1) or (S_latissima_F_contig166_4390_1) or (S_latissima_F_contig182_5129_1 and S_latissima_F_contig182_5130_1)

Genes: S_latissima_F_contig152_3645_1, S_latissima_F_contig60_13812_1, S_latissima_F_contig152_3644_1, S_latissima_F_contig1647_4336_1, S_latissima_F_contig1910_5537_1, S_latissima_F_contig78_15639_1, S_latissima_F_contig182_5130_1, S_latissima_F_contig337_10066_1, S_latissima_F_contig2238_6889_1, S_latissima_F_contig6_13771_1, S_latissima_F_contig182_5129_1, S_latissima_F_contig12_1552_1, S_latissima_F_contig1066_553_1, S_latissima_F_contig1454_3317_1, S_latissima_F_contig464_12116_1, S_latissima_F_contig1025_221_1, S_latissima_F_contig273_8521_1, S_latissima_F_contig2690_8387_1, S_latissima_F_contig6_13779_1, S_latissima_F_contig166_4390_1, S_latissima_F_contig51_12728_1, S_latissima_F_contig94_17151_1, S_latissima_F_contig288_8940_1, S_latissima_F_contig1158_1272_1, S_latissima_F_contig114_1161_1, S_latissima_F_contig3129_9566_1, S_latissima_F_contig110_837_1, S_latissima_F_contig470_12228_1

Subsystem: fatty acid beta-oxidation II (peroxisome)